Organism: Methylophaga frappieri. Proteins placed by automatic annotation (unreviewed entries).

Sub-pathway: iminoaspartate from L-aspartate (oxidase route)
Step 1 of 1: L-aspartate oxidase (EC 1.4.3.16). Genes: Q7C_430 (I1YFB2)
  L-aspartate + O2 = iminosuccinate + H2O2 [RHEA:25876]

Sub-pathway: quinolinate from iminoaspartate
Step 1 of 1: quinolinate synthase (EC 2.5.1.72). Genes: nadA (Q7C_2220, I1YKB3)
  iminosuccinate + dihydroxyacetone phosphate = quinolinate + phosphate + 2 H2O + H(+) [RHEA:25888]

Sub-pathway: nicotinate D-ribonucleotide from quinolinate
Step 1 of 1: nicotinate-nucleotide diphosphorylase (carboxylating) (EC 2.4.2.19). Genes: Q7C_281 (I1YEW7)
  nicotinate beta-D-ribonucleotide + CO2 + diphosphate = quinolinate + 5-phospho-alpha-D-ribose 1-diphosphate + 2 H(+) [RHEA:12733]

Sub-pathway: deamido-NAD(+) from nicotinate D-ribonucleotide
Step 1 of 1: nicotinate-nucleotide adenylyltransferase (EC 2.7.7.18). Genes: nadD (Q7C_595, I1YFS4)
  nicotinate beta-D-ribonucleotide + ATP + H(+) = deamido-NAD(+) + diphosphate [RHEA:22860]

Sub-pathway: NAD(+) from deamido-NAD(+) (L-Gln route)
Step 1 of 1: NAD(+) synthase (glutamine-hydrolyzing) (EC 6.3.5.1). Genes: nadE (Q7C_442, I1YFC4)
  deamido-NAD(+) + L-glutamine + ATP + H2O = L-glutamate + AMP + diphosphate + NAD(+) + H(+) [RHEA:24384]

Pathway: NAD(+) biosynthesis (cofactor biosynthesis) in Methylophaga frappieri.
